One subsystem of Gut microbiome atlas model msp_1596, a genome-scale metabolic model of unclassified Libanicoccus (metagenomic species pangenome msp_1596): 39 reactions.
The model file names no subsystems; reactions are grouped by the subsystem or pathway that their identifiers have in BiGG, VMH, KEGG or MetaCyc, so a group may be only a fragment of its pathway.

1. ATP:AMP phosphotransferase, EC 2.7.4.3
   ATP + AMP ⇌ 2 ADP  (cytosol)

2. ATP:carbamate phosphotransferase, EC 2.7.2.2
   ATP + CO2 + NH3 ⇌ ADP + H+ + Carbamoylphosphate  (cytosol)

3. ATP:adenosine 5'-phosphotransferase, EC 2.7.1.20, 2.7.1.74
   ATP + Adenosine → ADP + AMP  (cytosol)

4. ATP:GTP 3'-pyrophosphotransferase, EC 2.7.6.5
   ATP + GTP → AMP + Guanosine 5'-triphosphate,3'-diphosphate  (cytosol)

5. Guanosine 3'-diphosphate 5'-triphosphate 5'-phosphohydrolase, EC 3.6.1.11, 3.6.1.40
   H2O + Guanosine 5'-triphosphate,3'-diphosphate → Phosphate + H+ + Guanosine 3',5'-bis(diphosphate)  (cytosol)

6. Guanosine-3',5'-bis(diphosphate) 3'-pyrophosphohydrolase, EC 3.1.7.2
   H2O + Guanosine 3',5'-bis(diphosphate) → PPi + GDP  (cytosol)

7. GTP:pyruvate O2-phosphotransferase, EC 2.7.1.40
   GDP + Phosphoenolpyruvate → Pyruvate + GTP  (cytosol)

8. ADPribose ribophosphohydrolase, EC 3.6.1.13
   H2O + ADPribose → AMP + ribose-5-phosphate  (cytosol)

9. 5-Phosphoribosylamine:pyrophosphate phosphoribosyltransferase, EC 2.4.2.14
   H2O + L-Glutamine + PRPP → PPi + L-Glutamate + 5-Phosphoribosylamine  (cytosol)

10. 5-Phospho-D-ribosylamine:glycine ligase (ADP-forming), EC 6.3.4.13
   ATP + Glycine + 5-Phosphoribosylamine → ADP + Phosphate + H+ + GAR  (cytosol)

11. Adenosine:orthophosphate ribosyltransferase, EC 2.4.2.1
   Phosphate + H+ + Adenosine ⇌ Adenine + Ribose 1-phosphate  (cytosol)

12. AMP:pyrophosphate phosphoribosyltransferase, EC 2.4.2.7, 2.4.2.8
   PRPP + Adenine → PPi + AMP  (cytosol)

13. Deoxyadenosine:orthophosphate ribosyltransferase, EC 2.4.2.1, 2.4.2.4
   Phosphate + H+ + Deoxyadenosine ⇌ Adenine + deoxyribose-1-phosphate  (cytosol)

14. Deoxyguanosine:orthophosphate ribosyltransferase, EC 2.4.2.1, 2.4.2.4
   Phosphate + H+ + Deoxyguanosine ⇌ Guanine + deoxyribose-1-phosphate  (cytosol)

15. GMP:pyrophosphate phosphoribosyltransferase, EC 2.4.2.7, 2.4.2.8, 2.4.2.22
   PRPP + Guanine → PPi + GMP  (cytosol)

16. ATP:(d)GMP phosphotransferase, EC 2.7.4.8
   ATP + GMP ⇌ ADP + GDP  (cytosol)

17. Xanthosine-5'-phosphate:ammonia ligase (AMP-forming), EC 6.3.4.1, 6.3.5.2
   ATP + NH3 + XMP ⇌ PPi + AMP + H+ + GMP  (cytosol)

18. Guanine aminohydrolase, EC 3.5.4.3
   H2O + H+ + Guanine → NH3 + XAN  (cytosol)

19. Xanthine:NAD+ oxidoreductase, EC 1.17.1.4, 1.1.1.204
   H2O + NAD + HYXN ⇌ NADH + H+ + XAN  (cytosol)

20. xanthine:NAD+ oxidoreductase, EC 1.17.1.4, 1.1.1.204
   H2O + NAD + XAN → NADH + H+ + Urate  (cytosol)

21. XMP:pyrophosphate phosphoribosyltransferase, EC 2.4.2.22, 2.4.2.8
   PRPP + XAN → PPi + XMP  (cytosol)

22. Xanthosine-5'-phosphate:L-glutamine amido-ligase (AMP-forming), EC 6.3.5.2
   H2O + ATP + L-Glutamine + XMP → PPi + AMP + L-Glutamate + H+ + GMP  (cytosol)

23. Xanthosine:orthophosphate ribosyltransferase, EC 2.4.2.1
   Phosphate + H+ + Xanthosine ⇌ XAN + Ribose 1-phosphate  (cytosol)

24. inosine:orthophosphate ribosyltransferase, EC 2.4.2.1, 2.4.2.15
   Phosphate + H+ + Inosine ⇌ HYXN + Ribose 1-phosphate  (cytosol)

25. IMP:pyrophosphate phosphoribosyltransferase, EC 2.4.2.8
   PRPP + HYXN → PPi + IMP  (cytosol)

26. IMP 1,2-hydrolase (decyclizing), EC 3.5.4.10
   H2O + IMP ⇌ FAICAR  (cytosol)

27. IMP:L-aspartate ligase (GDP-forming), EC 6.3.4.4
   GTP + L-Aspartate + IMP ⇌ Phosphate + GDP + 2 H+ + Adenylosuccinate  (cytosol)

28. N6-(1,2-Dicarboxyethyl)AMP AMP-lyase, EC 4.3.2.2
   Adenylosuccinate ⇌ AMP + Fumarate  (cytosol)

29. 1-(5'-Phosphoribosyl)-5-amino-4-(N-succinocarboxamide)-imidazole, EC 4.3.2.2
   SAICAR ⇌ Fumarate + AICAR  (cytosol)

30. 10-Formyltetrahydrofolate:5'-phosphoribosyl-5-amino-4-, EC 2.1.2.3
   10-Formyltetrahydrofolate + AICAR → Tetrahydrofolate + FAICAR  (cytosol)

31. Deoxyinosine:orthophosphate ribosyltransferase, EC 2.4.2.1, 2.4.2.4
   Phosphate + H+ + Deoxyinosine ⇌ HYXN + deoxyribose-1-phosphate  (cytosol)

32. guanosine:orthophosphate ribosyltransferase, EC 2.4.2.1, 2.4.2.15
   Phosphate + H+ + Guanosine ⇌ Guanine + Ribose 1-phosphate  (cytosol)

33. dGTP triphosphohydrolase, EC 3.1.5.1
   H+ + Deoxyguanosine + Triphosphate → H2O + dGTP  (cytosol)

34. dATP:pyruvate O2-phosphotransferase, EC 2.7.1.40
   Phosphoenolpyruvate + dGDP → Pyruvate + dGTP  (cytosol)

35. 5'-Phosphoribosylformylglycinamide:L-glutamine amido-ligase, EC 6.3.5.3
   H2O + ATP + L-Glutamine + N-Formyl-GAR → ADP + Phosphate + L-Glutamate + H+ + 5'-Phosphoribosylformylglycinamidine  (cytosol)

36. 2-(Formamido)-N1-(5-phosphoribosyl)acetamidine cyclo-ligase, EC 6.3.3.1
   ATP + 5'-Phosphoribosylformylglycinamidine ⇌ ADP + Phosphate + H+ + AIR  (cytosol)

37. 1-(5-Phosphoribosyl)-5-amino-4-carboxyimidazole:L-aspartate ligase, EC 6.3.2.6
   ATP + L-Aspartate + 5'-Phosphoribosyl-4-carboxy-5-aminoimidazole → ADP + Phosphate + 2 H+ + SAICAR  (cytosol)

38. 5-carboxyamino-1-(5-phospho-D-ribosyl)imidazole carboxymutase, EC 5.4.99.18
   5'-Phosphoribosyl-4-carboxy-5-aminoimidazole → H+ + 5-phosphoribosyl-5-carboxyaminoimidazole  (cytosol)

39. Ribonucleotide reductase: GTP, EC 1.17.4.2
   GTP + trdrd → H2O + dGTP + trdox  (cytosol)

Subsystem: Purine metabolism